2-deoxy-D-ribose 1-phosphate degradation in Sporolactobacillus shoreae

Class: Carbohydrate degradation. Proteins placed by automatic annotation (unreviewed entries).

Sub-pathway: D-glyceraldehyde 3-phosphate and acetaldehyde from 2-deoxy-alpha-D-ribose 1-phosphate
Step 2 of 2: deoxyribose-phosphate aldolase (EC 4.1.2.4). Genes: deoC (E4665_07675, A0A4Z0GP51)
  2-deoxy-D-ribose 5-phosphate = D-glyceraldehyde 3-phosphate + acetaldehyde [RHEA:12821]
